One subsystem of AGORA2 Brachyspira aalborgi PC5587 p, a genome-scale metabolic model of Brachyspira aalborgi PC5587 p, version 2.01: 8 reactions and 6 genes.

reaction | equation | compartment | EC | gene rule | PMID
5aizc decarboxylase | 5-amino-1-(5-phospho-D-ribosyl)imidazole-4-carboxylate + H+ -> 5-amino-1-(5-phospho-D-ribosyl)imidazole + CO2 | cytosol | 4.1.1.21 | (Brachyspira_aalborgi_PC5587_p__.RAST.CDS.1715 and unknown gene) or Brachyspira_aalborgi_PC5587_p__.RAST.CDS.1715 | -
5-Nucleotidase (IMP) | H2O + IMP -> Inosine + phosphate | cytosol | 3.1.3.5, 3.1.3.99 | Brachyspira_aalborgi_PC5587_p__.RAST.CDS.1495 or Brachyspira_aalborgi_PC5587_p__.RAST.CDS.109 | -
Purine-Nucleoside Phosphorylase (Inosine) | Inosine + phosphate <-> Hypoxanthine + alpha-D-Ribose 1-phosphate | cytosol | 2.4.2.1, 2.4.2.15 | Brachyspira_aalborgi_PC5587_p__.RAST.CDS.71 | -
Purine-Nucleoside Phosphorylase (Deoxyinosine) | Deoxyinosine + phosphate <-> 2-Deoxy-D-ribose 1-phosphate + Hypoxanthine | cytosol | 2.4.2.1, 2.4.2.4 | Brachyspira_aalborgi_PC5587_p__.RAST.CDS.71 | -
Purine-Nucleoside Phosphorylase (Deoxyadenosine) | 2-deoxyadenosine + phosphate <-> 2-Deoxy-D-ribose 1-phosphate + Adenine | cytosol | 2.4.2.1 | Brachyspira_aalborgi_PC5587_p__.RAST.CDS.71 | -
Purine-Nucleoside Phosphorylase (Deoxyguanosine) | Deoxyguanosine + phosphate <-> 2-Deoxy-D-ribose 1-phosphate + Guanine | cytosol | 2.4.2.1, 2.4.2.4 | Brachyspira_aalborgi_PC5587_p__.RAST.CDS.71 | -
Purine-Nucleoside Phosphorylase (Guanosine) | Guanosine + phosphate <-> Guanine + alpha-D-Ribose 1-phosphate | cytosol | 2.4.2.1, 2.4.2.15 | Brachyspira_aalborgi_PC5587_p__.RAST.CDS.71 | -
Xanthine phosphoribosyltransferase, reversible | Diphosphate + Xanthosine 5-phosphate <-> 5-Phospho-alpha-D-ribose 1-diphosphate + Xanthine | cytosol | 2.4.2.22, 2.4.2.8 | Brachyspira_aalborgi_PC5587_p__.RAST.CDS.1139 or Brachyspira_aalborgi_PC5587_p__.RAST.CDS.2559 | -

Genes: Brachyspira_aalborgi_PC5587_p__.RAST.CDS.1715, Brachyspira_aalborgi_PC5587_p__.RAST.CDS.1495, Brachyspira_aalborgi_PC5587_p__.RAST.CDS.109, Brachyspira_aalborgi_PC5587_p__.RAST.CDS.71, Brachyspira_aalborgi_PC5587_p__.RAST.CDS.1139, Brachyspira_aalborgi_PC5587_p__.RAST.CDS.2559

Subsystem: Purine catabolism